Regulon: 30174.t000295 targets
Species: Ricinus communis
Database: PlantRegMap
Method: promoter scan with the factor's binding motif, no further support

Genes with the motif in their promoter (895):
27380.t000002, 27390.t000001, 27390.t000002, 27390.t000003, 27409.t000001, 27409.t000002, 27426.t000002, 27431.t000004, 27431.t000007, 27444.t000003, 27444.t000004, 27462.t000002, 27464.t000001, 27472.t000014, 27477.t000001, 27477.t000004, 27497.t000001, 27497.t000002, 27502.t000002, 27509.t000002, 27509.t000003, 27518.t000007, 27521.t000001, 27530.t000002, 27530.t000005,
27558.t000001, 27567.t000002, 27567.t000003, 27568.t000007, 27579.t000002, 27579.t000003, 27580.t000001, 27580.t000002, 27581.t000002, 27608.t000001, 27623.t000008, 27628.t000002, 27629.t000001, 27629.t000002, 27630.t000003, 27645.t000002, 27672.t000001, 27672.t000004, 27674.t000002, 27675.t000002, 27692.t000001, 27719.t000002, 27746.t000001, 27765.t000002, 27779.t000002,
27798.t000018, 27823.t000003, 27835.t000002, 27836.t000001, 27839.t000003, 27839.t000004, 27875.t000002, 27875.t000003, 27880.t000003, 27880.t000004, 27906.t000004, 27910.t000001, 27914.t000009, 27930.t000005, 27953.t000004, 27983.t000001, 27983.t000002, 27983.t000003, 27985.t000001, 28000.t000002, 28003.t000005, 28020.t000001, 28076.t000013, 28082.t000002, 28082.t000003,
28095.t000004, 28110.t000001, 28119.t000002, 28152.t000021, 28176.t000002, 28202.t000006, 28205.t000003, 28279.t000002, 28313.t000001, 28323.t000003, 28324.t000005, 28324.t000012, 28325.t000003, 28334.t000001, 28374.t000002, 28414.t000001, 28422.t000003, 28435.t000001, 28435.t000002, 28438.t000002, 28466.t000002, 28537.t000001, 28596.t000001, 28596.t000002, 28596.t000003,
28609.t000012, 28623.t000016, 28629.t000007, 28629.t000009, 28658.t000001, 28659.t000003, 28675.t000002, 28675.t000003, 28694.t000030, 28708.t000001, 28740.t000001, 28748.t000008, 28761.t000003, 28767.t000001, 28777.t000001, 28791.t000001, 28791.t000002, 28791.t000003, 28809.t000001, 28838.t000010, 28842.t000009, 28851.t000003, 28854.t000001, 28858.t000001, 28858.t000002,
28901.t000002, 28920.t000002, 28944.t000002, 28944.t000003, 28944.t000004, 28944.t000005, 28959.t000005, 28961.t000002, 28991.t000001, 28993.t000001, 29029.t000002, 29033.t000003, 29056.t000004, 29056.t000005, 29071.t000001, 29071.t000002, 29096.t000004, 29100.t000007, 29119.t000002, 29132.t000001, 29154.t000014, 29164.t000002, 29164.t000003, 29222.t000005, 29222.t000007,
29232.t000002, 29271.t000002, 29330.t000002, 29350.t000002, 29351.t000003, 29385.t000001, 29443.t000003, 29443.t000004, 29527.t000003, 29586.t000005, 29597.t000003, 29598.t000003, 29600.t000021, 29601.t000017, 29609.t000002, 29613.t000007, 29615.t000008, 29615.t000009, 29623.t000003, 29625.t000018, 29628.t000039, 29628.t000041, 29630.t000033, 29634.t000007, 29634.t000059,
29635.t000020, 29636.t000007, 29637.t000024, 29641.t000002, 29641.t000003, 29646.t000025, 29647.t000049, 29647.t000103, 29648.t000043, 29657.t000005, 29657.t000027, 29661.t000011, 29667.t000006, 29676.t000015, 29676.t000074, 29676.t000085, 29680.t000040, 29681.t000043, 29703.t000075, 29705.t000020, 29708.t000009, 29718.t000005, 29726.t000017, 29726.t000019, 29727.t000016,
29729.t000067, 29733.t000020, 29734.t000002, 29734.t000003, 29738.t000026, 29738.t000050, 29739.t000181, 29739.t000196, 29742.t000082, 29747.t000036, 29751.t000018, 29751.t000078, 29751.t000121, 29757.t000043, 29758.t000027, 29794.t000015, 29794.t000024, 29794.t000085, 29794.t000154, 29794.t000172, 29801.t000031, 29801.t000051, 29801.t000124, 29801.t000175, 29807.t000022,
29815.t000008, 29816.t000003, 29822.t000056, 29822.t000176, 29825.t000007, 29825.t000018, 29827.t000123, 29827.t000132, 29830.t000014, 29838.t000006, 29841.t000015, 29842.t000023, 29842.t000043, 29842.t000086, 29842.t000175, 29844.t000086, 29844.t000102, 29844.t000146, 29847.t000011, 29848.t000182, 29848.t000254, 29851.t000031, 29851.t000034, 29851.t000133, 29852.t000021,
29854.t000024, 29863.t000016, 29864.t000005, 29877.t000004, 29883.t000013, 29889.t000163, 29900.t000088, 29904.t000080, 29904.t000104, 29908.t000248, 29908.t000249, 29908.t000250, 29912.t000037, 29912.t000040, 29912.t000058, 29912.t000199, 29912.t000310, 29917.t000067, 29922.t000001, 29929.t000001, 29929.t000007, 29929.t000142, 29930.t000021, 29933.t000005, 29943.t000014,
29950.t000059, 29977.t000004, 29981.t000010, 29983.t000090, 29992.t000031, 29993.t000004, 29993.t000011, 29999.t000004, 30003.t000023, 30005.t000009, 30006.t000008, 30021.t000001, 30024.t000062, 30026.t000034, 30026.t000068, 30032.t000018, 30055.t000074, 30055.t000086, 30055.t000095, 30055.t000104, 30061.t000011, 30065.t000022, 30073.t000123, 30076.t000112, 30076.t000256,
30076.t000259, 30078.t000134, 30098.t000010, 30110.t000001, 30114.t000006, 30114.t000021, 30114.t000022, 30114.t000027, 30115.t000056, 30128.t000085, 30128.t000161, 30128.t000181, 30128.t000238, 30128.t000485, 30129.t000022, 30131.t000350, 30138.t000007, 30138.t000084, 30138.t000098, 30138.t000126, 30138.t000220, 30142.t000025, 30143.t000006, 30143.t000026, 30147.t000074,
30147.t000103, 30147.t000155, 30147.t000296, 30147.t000318, 30147.t000438, 30147.t000483, 30147.t000555, 30147.t000703, 30147.t000711, 30147.t000810, 30148.t000072, 30156.t000043, 30162.t000020, 30162.t000028, 30169.t000227, 30169.t000354, 30170.t000183, 30170.t000288, 30170.t000299, 30170.t000557, 30170.t000673, 30170.t000690, 30170.t000736, 30174.t000069, 30174.t000292,
30174.t000317, 30174.t000336, 30174.t000369, 30174.t000563, 30179.t000014, 30179.t000027, 30180.t000021, 30190.t000096, 30190.t000112, 30190.t000243, 30190.t000250, 30190.t000251, 30190.t000266, 30190.t000517, 30190.t000533, 30200.t000003, 30204.t000041, 30205.t000050, 30265.t000002, 30274.t000001, 30302.t000001, 30304.t000001, 30312.t000001, 30363.t000001, 30373.t000002,
30374.t000001, 30376.t000001, 30388.t000002, 30428.t000001, 30431.t000001, 30445.t000001, 30445.t000002, 30454.t000001, 30455.t000001, 30483.t000002, 30520.t000001, 30521.t000001, 30521.t000003, 30544.t000001, 30552.t000001, 30552.t000003, 30570.t000001, 30575.t000001, 30645.t000001, 30658.t000001, 30675.t000001, 30683.t000002, 30685.t000001, 30691.t000001, 30704.t000001,
30712.t000001, 30712.t000002, 30730.t000001, 30748.t000001, 30750.t000002, 30753.t000001, 30756.t000002, 30766.t000001, 30779.t000002, 30784.t000002, 30845.t000001, 30903.t000001, 30903.t000002, 30912.t000001, 30936.t000002, 30959.t000001, 30962.t000001, 30987.t000001, 30994.t000001, 31009.t000002, 31025.t000002, 31036.t000001, 31036.t000002, 31047.t000001, 31055.t000001,
31058.t000001, 31058.t000002, 31083.t000001, 31083.t000002, 31084.t000002, 31086.t000001, 31118.t000001, 31120.t000002, 31136.t000002, 31136.t000003, 31168.t000001, 31171.t000001, 31174.t000001, 31202.t000002, 31210.t000002, 31255.t000001, 31255.t000002, 31269.t000001, 31286.t000001, 31317.t000001, 31353.t000001, 31398.t000002, 31409.t000002, 31412.t000001, 31412.t000002,
31440.t000001, 31443.t000001, 31471.t000002, 31488.t000001, 31523.t000001, 31556.t000001, 31601.t000001, 31618.t000002, 31618.t000003, 31708.t000002, 31725.t000001, 31745.t000002, 31778.t000002, 31782.t000001, 31784.t000001, 31795.t000002, 31848.t000002, 31867.t000001, 31870.t000001, 31960.t000001, 31960.t000002, 31973.t000002, 31988.t000001, 32026.t000002, 32081.t000001,
32146.t000002, 32152.t000002, 32171.t000001, 32180.t000001, 32213.t000001, 32213.t000002, 32237.t000002, 32244.t000001, 32244.t000002, 32244.t000003, 32244.t000004, 32252.t000001, 32276.t000002, 32301.t000001, 32308.t000002, 32382.t000001, 32382.t000002, 32424.t000001, 32480.t000002, 32496.t000004, 32531.t000001, 32531.t000002, 32563.t000001, 32568.t000001, 32603.t000001,
32650.t000002, 32670.t000001, 32713.t000001, 32742.t000002, 32762.t000001, 32795.t000002, 32802.t000001, 32810.t000002, 32855.t000001, 32855.t000002, 32870.t000002, 32885.t000002, 32885.t000003, 32891.t000001, 32891.t000002, 32892.t000001, 32892.t000002, 32940.t000001, 32990.t000001, 32997.t000002, 32999.t000001, 32999.t000003, 33005.t000002, 33005.t000003, 33060.t000001,
33092.t000002, 33147.t000001, 33161.t000002, 33259.t000001, 33275.t000002, 33309.t000002, 33333.t000001, 33333.t000002, 33369.t000001, 33369.t000002, 33371.t000002, 33374.t000002, 33377.t000002, 33382.t000001, 33386.t000001, 33405.t000001, 33414.t000001, 33414.t000002, 33451.t000002, 33451.t000003, 33454.t000002, 33473.t000002, 33486.t000001, 33491.t000001, 33510.t000001,
33526.t000002, 33549.t000002, 33566.t000002, 33582.t000001, 33605.t000001, 33632.t000001, 33656.t000001, 33674.t000001, 33681.t000001, 33681.t000002, 33742.t000001, 33742.t000002, 33761.t000002, 33794.t000002, 33806.t000001, 33821.t000002, 33821.t000003, 33832.t000001, 33901.t000001, 33956.t000002, 33958.t000003, 33987.t000001, 34034.t000001, 34034.t000002, 34060.t000002,
34079.t000001, 34155.t000002, 34178.t000001, 34178.t000002, 34198.t000002, 34235.t000002, 34235.t000003, 34238.t000001, 34259.t000002, 34299.t000001, 34304.t000001, 34340.t000002, 34359.t000001, 34382.t000002, 34416.t000001, 34453.t000002, 34462.t000003, 34473.t000001, 34518.t000001, 34522.t000003, 34542.t000001, 34550.t000002, 34574.t000001, 34605.t000002, 34620.t000001,
34650.t000001, 34653.t000002, 34675.t000002, 34714.t000001, 34714.t000002, 34734.t000002, 34735.t000001, 34735.t000002, 34735.t000003, 34735.t000004, 34763.t000001, 34826.t000002, 34837.t000002, 34852.t000002, 34880.t000001, 34894.t000001, 34898.t000002, 34900.t000001, 34902.t000002, 34952.t000001, 34979.t000001, 34996.t000001, 35002.t000001, 35031.t000001, 35073.t000002,
35094.t000001, 35108.t000001, 35174.t000002, 35196.t000002, 35209.t000001, 35209.t000002, 35220.t000002, 35220.t000003, 35261.t000002, 35317.t000001, 35386.t000001, 35395.t000001, 35440.t000001, 35440.t000002, 35464.t000002, 35486.t000002, 35486.t000003, 35486.t000004, 35507.t000001, 35507.t000002, 35547.t000002, 35618.t000001, 35628.t000001, 35645.t000001, 35658.t000002,
35681.t000002, 35690.t000001, 35738.t000001, 35753.t000001, 35793.t000001, 35848.t000001, 35853.t000001, 35853.t000002, 35868.t000001, 35870.t000002, 35885.t000002, 35909.t000001, 35912.t000002, 35923.t000001, 35939.t000002, 35941.t000001, 35950.t000003, 35954.t000001, 36002.t000002, 36010.t000001, 36014.t000001, 36096.t000001, 36096.t000002, 36097.t000002, 36116.t000001,
36191.t000001, 36227.t000001, 36339.t000001, 36395.t000001, 36395.t000002, 36421.t000002, 36458.t000001, 36472.t000001, 36534.t000001, 36596.t000001, 37151.t000002, 37251.t000002, 37396.t000001, 37640.t000001, 37684.t000001, 37690.t000001, 37750.t000001, 37750.t000002, 37768.t000001, 37768.t000002, 37812.t000003, 37815.t000001, 37861.t000001, 37861.t000002, 37864.t000001,
37951.t000001, 38030.t000001, 38030.t000002, 38840.t000001, 39114.t000002, 39448.t000001, 39448.t000002, 39482.t000006, 39531.t000002, 39802.t000001, 39952.t000001, 39988.t000001, 40264.t000001, 40709.t000002, 40835.t000001, 40849.t000001, 40987.t000002, 41056.t000001, 41299.t000001, 41347.t000001, 41674.t000001, 41782.t000001, 41973.t000001, 41973.t000002, 42033.t000001,
42064.t000002, 42364.t000002, 42632.t000001, 42850.t000001, 42929.t000001, 42976.t000001, 42993.t000002, 43080.t000001, 43144.t000001, 43220.t000001, 43220.t000002, 43325.t000001, 43392.t000002, 43643.t000001, 43949.t000002, 44001.t000001, 44001.t000002, 44003.t000001, 44090.t000001, 44154.t000001, 44240.t000001, 44525.t000003, 44638.t000001, 44638.t000003, 44776.t000001,
44777.t000001, 44849.t000001, 45136.t000001, 45136.t000002, 45138.t000001, 45140.t000001, 45147.t000001, 45315.t000001, 45331.t000001, 46037.t000001, 46215.t000001, 46215.t000002, 46385.t000001, 46385.t000003, 46556.t000001, 46625.t000001, 46781.t000001, 46851.t000001, 46851.t000002, 47019.t000002, 47025.t000001, 47040.t000002, 47198.t000001, 47200.t000001, 47455.t000001,
47455.t000002, 47744.t000001, 47831.t000001, 47913.t000002, 47935.t000002, 48021.t000001, 48072.t000001, 48128.t000001, 48140.t000001, 48536.t000001, 48739.t000005, 48774.t000001, 48823.t000002, 48992.t000002, 49173.t000001, 49437.t000001, 49437.t000002, 50131.t000002, 50229.t000001, 50329.t000001, 50477.t000001, 50514.t000001, 50520.t000001, 50526.t000001, 50676.t000001,
50873.t000002, 50883.t000001, 50938.t000001, 50975.t000002, 51000.t000001, 51011.t000001, 51059.t000001, 51078.t000001, 51198.t000002, 51228.t000002, 51398.t000001, 51430.t000002, 51468.t000001, 51482.t000001, 51566.t000001, 51566.t000002, 51840.t000001, 52102.t000001, 52132.t000001, 52154.t000001, 52242.t000001, 52266.t000001, 52474.t000001, 52652.t000001, 52703.t000002,
52770.t000001, 52857.t000001, 52869.t000001, 53212.t000001, 53345.t000001, 53473.t000001, 53553.t000002, 53644.t000001, 53810.t000001, 54067.t000001, 54067.t000002, 54332.t000002, 54388.t000001, 54511.t000001, 54675.t000001, 54988.t000001, 55040.t000002, 55084.t000002, 55290.t000001, 55371.t000001, 55371.t000002, 55459.t000001, 55459.t000002, 55478.t000001, 55544.t000001,
55592.t000001, 55693.t000002, 55775.t000001, 55945.t000001, 56178.t000002, 56393.t000002, 56427.t000001, 56434.t000001, 56498.t000001, 56611.t000001, 56611.t000003, 56612.t000002, 56615.t000001, 56615.t000002, 56647.t000002, 56747.t000002, 56791.t000001, 56791.t000002, 56923.t000002, 57059.t000001, 57127.t000001, 57148.t000001, 57238.t000002, 57322.t000001, 57381.t000001,
57390.t000001, 57653.t000001, 57794.t000001, 57873.t000001, 57980.t000001, 58327.t000002, 58580.t000002, 58666.t000001, 58700.t000001, 58886.t000002, 59248.t000001, 59263.t000001, 59362.t000001, 59362.t000002, 59435.t000001, 59552.t000001, 59948.t000001, 60098.t000001, 60465.t000001, 60495.t000001
